Organism: Paramuribaculum intestinale DSM 100764, genome GCF_030759015.1 (Bacteroidota); 11 of 23 orthologous groups of one pathway present.

- AroGA, 3-deoxy-D-arabino-heptulosonate 7-phosphate (DAHP) synthase (COG2876; EC 2.5.1.54): NF347_RS04260 (WP_107036408.1, 360 aa)
  D-erythrose 4-phosphate + phosphoenolpyruvate + H2O = 7-phospho-2-dehydro-3-deoxy-D-arabino-heptonate + phosphate
- AroB, 3-dehydroquinate synthetase (COG0337; EC 4.2.3.4): NF347_RS12965 (WP_237613036.1, 380 aa)
  7-phospho-2-dehydro-3-deoxy-D-arabino-heptonate = 3-dehydroquinate + phosphate
- AroQ, 3-dehydroquinate dehydratase (COG0757; EC 4.2.1.10): NF347_RS11915 (WP_107035341.1, 142 aa)
  3-dehydroquinate = 3-dehydroshikimate + H2O
- AroE, Shikimate 5-dehydrogenase (COG0169; EC 1.1.1.25): NF347_RS03555 (WP_107035755.1, 251 aa)
  shikimate + NADP(+) = 3-dehydroshikimate + NADPH + H(+)
- AroK, Shikimate kinase (COG0703; EC 2.7.1.71): NF347_RS12155 (WP_107035384.1, 182 aa)
  shikimate + ATP = 3-phosphoshikimate + ADP + H(+)
- AroA, 5-enolpyruvylshikimate-3-phosphate synthase (COG0128; EC 2.5.1.19): NF347_RS10190 (WP_107035891.1, 420 aa)
  3-phosphoshikimate + phosphoenolpyruvate = 5-O-(1-carboxyvinyl)-3-phosphoshikimate + phosphate
- AroC, Chorismate synthase (COG0082; EC 4.2.3.5): NF347_RS06580 (WP_107036304.1, 360 aa)
  5-O-(1-carboxyvinyl)-3-phosphoshikimate = chorismate + phosphate
- PheA, Chorismate mutase (COG1605; EC 5.4.99.5): NF347_RS04260 (WP_107036408.1, 360 aa)
  chorismate = prephenate
- PheA2, Prephenate dehydratase (COG0077; EC 4.2.1.51): NF347_RS04270 (WP_107036406.1, 282 aa)
  prephenate + H(+) = 3-phenylpyruvate + CO2 + H2O
- TyrA, Prephenate dehydrogenase (COG0287; EC 1.3.1.12): NF347_RS04255 (WP_107036409.1, 257 aa)
  prephenate + NAD(+) = 3-(4-hydroxyphenyl)pyruvate + CO2 + NADH
- TrpB2, Predicted alternative tryptophan synthase beta-subunit (paralog of TrpB) (COG1350; EC 4.2.1.20): NF347_RS13170 (WP_107035968.1, 454 aa)
  (1S,2R)-1-C-(indol-3-yl)glycerol 3-phosphate + L-serine = D-glyceraldehyde 3-phosphate + L-tryptophan + H2O
Not found in this genome: AroG1 (COG0722), AroG2 (COG3200), AroD (COG0710), AroK2 (COG1685), AroH (COG4401), TrpE (COG0147), PabA (COG0512), TrpD (COG0547), TrpF (COG0135), TrpC (COG0134), TrpA (COG0159), TrpB (COG0133)

Pathway or system: Aromatic amino acid biosynthesis.
